Pyridoxal 5'-phosphate salvage in Mycobacterium stomatepiae

Class: Cofactor metabolism. Proteins placed by automatic annotation (unreviewed entries).

Sub-pathway: pyridoxal 5'-phosphate from pyridoxine 5'-phosphate
Step 1 of 1: pyridoxal 5'-phosphate synthase (EC 1.4.3.5). Genes: pdxH (MSTO_48740, A0A7I7QEE5)
  pyridoxine 5'-phosphate + O2 = pyridoxal 5'-phosphate + H2O2 [RHEA:15149]
  pyridoxamine 5'-phosphate + O2 + H2O = pyridoxal 5'-phosphate + H2O2 + NH4(+) [RHEA:15817]
